Organism: Trochodendron aralioides
Source: MapMan bin assignment (PLAZA 5.0)

Genes assigned to this bin (4):
TAR365G0297, TAR633G0833, TAR633G1628, TAR636G1569

MapMan bin: RNA processing > messenger ribonucleoparticle (mRNP) export > TREX-2 mRNP trafficking complex > scaffold component GANP/SAC3
Identifier: 16.10.2.1
Parent bin: RNA processing > messenger ribonucleoparticle (mRNP) export > TREX-2 mRNP trafficking complex
